Organism: Beta vulgaris
Source: MapMan bin assignment (PLAZA 5.0)

Genes assigned to this bin (1):
- EL10Ac3g06677

MapMan bin: Amino acid metabolism > biosynthesis > pyruvate family > pyruvate-derived amino acids > leucine > isopropylmalate isomerase heterodimer > large subunit
Identifier: 4.1.3.2.5.2.1
Parent bin: Amino acid metabolism > biosynthesis > pyruvate family > pyruvate-derived amino acids > leucine > isopropylmalate isomerase heterodimer
